Organism: Capsicum annuum
Source: MapMan bin assignment (PLAZA 5.0)

Genes assigned to this bin (1):
- CAN.G473.117

MapMan bin: Protein biosynthesis > mRNA quality control > NMD Nonsense-Mediated Decay > SMG1C protein kinase complex > component SMG9
Identifier: 17.3.2.2.3
Parent bin: Protein biosynthesis > mRNA quality control > NMD Nonsense-Mediated Decay > SMG1C protein kinase complex
